Organism: Alcanivorax hongdengensis A-11-3. Proteins placed by automatic annotation (unreviewed entries).

Sub-pathway: UDP from UMP (UMPK route)
Step 1 of 1: UMP kinase (EC 2.7.4.22). Genes: pyrH (A11A3_05419, L0WDK7)
  UMP + ATP = UDP + ADP [RHEA:24400]

Sub-pathway: CTP from UDP
Step 2 of 2: CTP synthase (glutamine hydrolyzing) (EC 6.3.4.2). Genes: pyrG (A11A3_05499, L0WG41)
  UTP + L-glutamine + ATP + H2O = CTP + L-glutamate + ADP + phosphate + 2 H(+) [RHEA:26426]
  UTP + NH4(+) + ATP = CTP + ADP + phosphate + 2 H(+) [RHEA:16597]
  L-glutamine + H2O = L-glutamate + NH4(+) [RHEA:15889]

Pathway: CTP biosynthesis via de novo pathway (pyrimidine metabolism) in Alcanivorax hongdengensis A-11-3.
